Cobalamine/B12 biosynthesis in Desulfolutivibrio sulfoxidireducens DSM 107105

Genome GCF_013376475.1 (Thermodesulfobacteriota); 16 of 24 orthologous groups present.

- CysG, Uroporphyrinogen-III C-methyltransferase (COG0007; EC 2.1.1.107): GD604_RS18060 (WP_176638254.1, 510 aa)
  uroporphyrinogen III + 2 S-adenosyl-L-methionine = precorrin-2 + 2 S-adenosyl-L-homocysteine + H(+)
- CobF, Precorrin-2 methylase (COG2243; EC 2.1.1.130): GD604_RS03675 (WP_176637053.1, 239 aa)
  precorrin-2 + S-adenosyl-L-methionine = precorrin-3A + S-adenosyl-L-homocysteine + H(+)
- CobJ, Precorrin-3B methylase (COG1010; EC 2.1.1.131): GD604_RS17950 (WP_246287813.1, 245 aa)
  precorrin-3B + S-adenosyl-L-methionine = precorrin-4 + S-adenosyl-L-homocysteine + 3 H(+)
- CobM, Precorrin-4 methylase (COG2875; EC 2.1.1.133;EC 2.1.1.271): GD604_RS16570 (WP_176638137.1, 285 aa)
  precorrin-4 + S-adenosyl-L-methionine = precorrin-5 + S-adenosyl-L-homocysteine; Co-precorrin-4 + S-adenosyl-L-methionine = Co-precorrin-5A + S-adenosyl-L-homocysteine + H(+)
- CobL, Precorrin-6B methylase 1 (COG2241; EC 2.1.1.132): GD604_RS16575 (WP_246287784.1, 439 aa)
  precorrin-6B + 2 S-adenosyl-L-methionine = precorrin-8X + 2 S-adenosyl-L-homocysteine + CO2 + 3 H(+)
- CobL, Precorrin-6B methylase 2 (COG2242; EC 2.1.1.132): GD604_RS13815 (WP_176637864.1, 244 aa), GD604_RS16575 (WP_246287784.1, 439 aa)
  precorrin-6B + 2 S-adenosyl-L-methionine = precorrin-8X + 2 S-adenosyl-L-homocysteine + CO2 + 3 H(+)
- CobH, Precorrin-8X methylmutase CbiC/CobH (COG2082; EC 5.4.99.61): GD604_RS03040 (WP_176636990.1, 239 aa)
  precorrin-8X + 3 H(+) = hydrogenobyrinate
- CobB, Cobyrinic acid a,c-diamide synthase (COG1797; EC 6.3.5.9;EC6.3.5.11): GD604_RS01400 (WP_176629767.1, 459 aa), GD604_RS02695 (WP_176636967.1, 487 aa)
  hydrogenobyrinate + 2 L-glutamine + 2 ATP + 2 H2O = hydrogenobyrinate a,c-diamide + 2 L-glutamate + 2 ADP + 2 phosphate + 2 H(+); cob(II)yrinate + 2 L-glutamine + 2 ATP + 2 H2O = cob(II)yrinate a,c diamide + 2 L-glutamate + 2 ADP + 2 phosphate + 2 H(+)
- CobQ, Cobyric acid synthase (COG1492; EC 6.3.5.10): GD604_RS11875 (WP_176637705.1, 878 aa)
  adenosylcob(III)yrinate a,c-diamide + 4 L-glutamine + 4 ATP + 4 H2O = adenosylcob(III)yrate + 4 L-glutamate + 4 ADP + 4 phosphate + 4 H(+)
- CbiB, Cobalamin biosynthesis protein CobD/CbiB (COG1270; EC 6.3.1.10): GD604_RS06550 (WP_176637338.1, 306 aa)
  (1) (R)-1-aminopropan-2-yl phosphate + adenosylcob(III)yrate + ATP = adenosylcob(III)inamide phosphate + ADP + phosphate + H(+). (2) (R)-1-aminopropan-2-ol + adenosylcob(III)yrate + ATP = adenosylcob(III)inamide + ADP + phosphate + H(+)
- CobU, Adenosyl cobinamide kinase/adenosyl cobinamide phosphate guanylyltransferase (COG2087; EC 2.7.7.62;EC 2.7.1.156): GD604_RS15450 (WP_176638043.1, 172 aa)
  adenosylcob(III)inamide phosphate + GTP + H(+) = adenosylcob(III)inamide-GDP + diphosphate; (1) adenosylcob(III)inamide + GTP = adenosylcob(III)inamide phosphate + GDP + H(+). (2) adenosylcob(III)inamide + ATP = adenosylcob(III)inamide phosphate + ADP + H(+)
- CobS, Cobalamin synthase CobS (adenosylcobinamide-GDP ribazoletransferase) (COG0368; EC 2.7.8.26): GD604_RS00480 (WP_176629588.1, 243 aa)
  (1) alpha-ribazole + adenosylcob(III)inamide-GDP = adenosylcob(III)alamin + GMP + H(+). (2) alpha-ribazole 5'-phosphate + adenosylcob(III)inamide-GDP = adenosylcob(III)alamin 5'-phosphate + GMP + H(+)
- CbiK, Cobalamin biosynthesis protein CbiK, Co2+ chelatase (COG4822; EC 4.99.1.3): GD604_RS03695 (WP_176637056.1, 300 aa), GD604_RS16110 (WP_176638099.1, 294 aa)
  (1) Co-sirohydrochlorin + 2 H(+) = sirohydrochlorin + Co(2+). (2) Co-precorrin-2 + 3 H(+) = precorrin-2 + Co(2+)
- CbiG, Cobalt-precorrin 5A hydrolase (COG2073; EC 3.7.1.12): GD604_RS17955 (WP_176638245.1, 373 aa)
  Co-precorrin-5A + H2O = Co-precorrin-5B + acetaldehyde + H(+)
- CbiD, Cobalt-precorrin-5B methyltransferase (COG1903; EC 2.1.1.195): GD604_RS01405 (WP_176629768.1, 390 aa)
  Co-precorrin-5B + S-adenosyl-L-methionine = Co-precorrin-6A + S-adenosyl-L-homocysteine
- CobT, NaMN:DMB phosphoribosyltransferase (COG2038; EC 2.4.2.21): GD604_RS15685 (WP_176638065.1, 355 aa)
  5,6-dimethylbenzimidazole + nicotinate beta-D-ribonucleotide = alpha-ribazole 5'-phosphate + nicotinate + H(+)
Not found in this genome: CobK (COG2099), CobN (COG1429), CobT2 (COG4547), BtuR (COG2109), PduO (COG2096), CobY (COG2266), SirB (COG2138), CbiZ (COG1865)
